# Cell cycle organisation > organelle division > plastid division > FtsZ ring placement

Organism: Lupinus albus
Source: MapMan bin assignment (PLAZA 5.0)

Cell cycle organisation > organelle division > plastid division > FtsZ ring placement > assembly factor (MinD) (2):
- Lalb_Chr03g0034831
- Lalb_Chr01g0009481

Cell cycle organisation > organelle division > plastid division > FtsZ ring placement > MinD-interacting factor (MCD1) (1):
Lalb_Chr23g0265571

Cell cycle organisation > organelle division > plastid division > FtsZ ring placement > assembly factor (MinE) (2):
- Lalb_Chr04g0255821
- Lalb_Chr17g0340931

Cell cycle organisation > organelle division > plastid division > FtsZ ring placement > assembly factor (ARC3) (1):
- Lalb_Chr21g0306871

Cell cycle organisation > organelle division > plastid division > FtsZ ring placement > assembly regulator (ARC6) (2):
- Lalb_Chr24g0398791
- Lalb_Chr14g0369691

Cell cycle organisation > organelle division > plastid division > FtsZ ring placement > assembly regulator (PARC6) (3):
Lalb_Chr14g0370231, Lalb_Chr24g0398561, Lalb_Chr22g0353981

Identifier: 13.6.1.2
Parent bin: Cell cycle organisation > organelle division > plastid division
Child terms with annotated genes: Cell cycle organisation > organelle division > plastid division > FtsZ ring placement > assembly factor (MinD) (2); Cell cycle organisation > organelle division > plastid division > FtsZ ring placement > MinD-interacting factor (MCD1) (1); Cell cycle organisation > organelle division > plastid division > FtsZ ring placement > assembly factor (MinE) (2); Cell cycle organisation > organelle division > plastid division > FtsZ ring placement > assembly factor (ARC3) (1); Cell cycle organisation > organelle division > plastid division > FtsZ ring placement > assembly regulator (ARC6) (2); Cell cycle organisation > organelle division > plastid division > FtsZ ring placement > assembly regulator (PARC6) (3)
